Selenocompound metabolism - Herpetosiphon aurantiacus
KEGG pathway hau00450
Organism: Herpetosiphon aurantiacus (Prokaryotes > Bacteria > Chloroflexota > Herpetosiphon)
Derived from the reference map by orthology, which does not show that the pathway is active here.
Class: Metabolism > Metabolism of other amino acids

Reactions
- L-Selenocysteine => L-Alanine + Hydrogen selenide. L-Selenocysteine + Reduced acceptor <=> Hydrogen selenide + L-Alanine + Acceptor (R03599, EC 4.4.1.16). Catalysed by cysteine desulfurase / selenocysteine lyase: Haur_0409.
- Hydrogen selenide => Selenophosphoric acid. ATP + Hydrogen selenide + H2O <=> AMP + Selenophosphoric acid + Orthophosphate (R03595, EC 2.7.9.3). Catalysed by selenide, water dikinase: Haur_1228.
- L-Seryl-tRNA(Sec) + Selenophosphoric acid => L-Selenocysteinyl-tRNA(Sec). L-Seryl-tRNA(Sec) + Selenophosphoric acid <=> L-Selenocysteinyl-tRNA(Sec) + Orthophosphate (R08219, EC 2.9.1.1). Catalysed by L-seryl-tRNA(Ser) seleniumtransferase: Haur_2965.
- Selenate => Adenylyl selenate. ATP + Selenate <=> Diphosphate + Adenylyl selenate (R04929, EC 2.7.7.4). Catalysed by sulfate adenylyltransferase: Haur_1748.
- L-Selenocysteine => L-Selenocystathionine. O-Phosphorylhomoserine + L-Selenocysteine <=> L-Selenocystathionine + Orthophosphate (R04944, EC 2.5.1.48). Catalysed by cystathionine gamma-synthase: Haur_0506, Haur_2807, Haur_4016.
- L-Selenocystathionine => Selenohomocysteine. L-Selenocystathionine + H2O <=> Selenohomocysteine + Ammonia + Pyruvate (R04941, EC 4.4.1.13). Catalysed by cysteine-S-conjugate beta-lyase: Haur_2804.
- Selenohomocysteine => L-Selenomethionine. Selenohomocysteine + 5-Methyltetrahydropteroyltri-L-glutamate <=> L-Selenomethionine + Tetrahydropteroyltri-L-glutamate (R09365, EC 2.1.1.13, 2.1.1.14). Catalysed by 5-methyltetrahydrofolate--homocysteine methyltransferase: Haur_2544; 5-methyltetrahydropteroyltriglutamate--homocysteine methyltransferase: Haur_2573; methionine synthase / methylenetetrahydrofolate reductase (NADH): Haur_3632.
- L-Selenomethionine => Selenomethionyl-tRNA(Met). ATP + L-Selenomethionine + tRNA(Met) <=> AMP + Diphosphate + Selenomethionyl-tRNA(Met) (R04773, EC 6.1.1.10). Catalysed by methionyl-tRNA synthetase: Haur_2785.
- L-Selenocysteine => L-Selenocystathionine. O-Succinyl-L-homoserine + L-Selenocysteine <=> L-Selenocystathionine + Succinate (R04946, EC 2.5.1.48). Catalysed by cystathionine gamma-synthase: Haur_0506, Haur_2807, Haur_4016.
- Selenite => Hydrogen selenide. Hydrogen selenide + 3 NADP+ + 3 H2O <=> Selenite + 3 NADPH + 5 H+ (R03596, EC 1.8.1.9). Catalysed by thioredoxin reductase (NADPH): Haur_3815.
- Methylselenic acid => Methaneselenol. 2 NADPH + 2 H+ + Methylselenic acid <=> 2 NADP+ + 2 H2O + Methaneselenol (R09372, EC 1.8.1.9). Catalysed by thioredoxin reductase (NADPH): Haur_3815.
